N(7)-methylguanine-tRNA biosynthesis in Vallicoccus soli

Class: tRNA modification. Proteins placed by automatic annotation (unreviewed entries).

Member: tRNA (guanine(46)-N(7))-methyltransferase (EC 2.1.1.33). Genes: trmB (D5H78_07855, A0A3A3Z328)
  guanosine(46) in tRNA + S-adenosyl-L-methionine = N(7)-methylguanosine(46) in tRNA + S-adenosyl-L-homocysteine [RHEA:42708]
